Pathway: Inositol phosphate metabolism - Tessaracoccus flavus
KEGG pathway tfl00562
Organism: Tessaracoccus flavus (Prokaryotes > Bacteria > Actinomycetota > Tessaracoccus)
The steps and any description are KEGG's general ones. This genome's genes are matched to them by orthology.
Class: Metabolism > Carbohydrate metabolism

[Reactions]
  myo-Inositol <=> 2,4,6/3,5-Pentahydroxycyclohexanone. myo-Inositol + NAD+ <=> 2,4,6/3,5-Pentahydroxycyclohexanone + NADH + H+ (R01183, EC 1.1.1.18). Catalysed by myo-inositol 2-dehydrogenase / D-chiro-inositol 1-dehydrogenase: RPIT_03310.
  2,4,6/3,5-Pentahydroxycyclohexanone <=> 3D-3,5/4-Trihydroxycyclohexane-1,2-dione. 2,4,6/3,5-Pentahydroxycyclohexanone <=> 3D-3,5/4-Trihydroxycyclohexane-1,2-dione + H2O (R02782, EC 4.2.1.44). Catalysed by inosose dehydratase: RPIT_03315, RPIT_12525.
  3D-3,5/4-Trihydroxycyclohexane-1,2-dione => 5-Deoxy-D-glucuronate. 3D-3,5/4-Trihydroxycyclohexane-1,2-dione + H2O <=> 5-Deoxy-D-glucuronate (R08603, EC 3.7.1.22). Catalysed by 3D-(3,5/4)-trihydroxycyclohexane-1,2-dione acylhydrolase (decyclizing): RPIT_03235.
  5-Deoxy-D-glucuronate <=> 2-Deoxy-5-keto-D-gluconic acid (R08503, EC 5.3.1.30). Catalysed by 5-deoxy-glucuronate isomerase: RPIT_03230.
  2-Deoxy-5-keto-D-gluconic acid => 2-Deoxy-5-keto-D-gluconic acid 6-phosphate. 2-Deoxy-5-keto-D-gluconic acid + ATP <=> 2-Deoxy-5-keto-D-gluconic acid 6-phosphate + ADP (R05661, EC 2.7.1.92). Catalysed by 5-dehydro-2-deoxygluconokinase: RPIT_12535.
  3-Oxopropanoate => Acetyl-CoA. 3-Oxopropanoate + CoA + NAD+ <=> Acetyl-CoA + CO2 + NADH + H+ (R00705, EC 1.2.1.18, 1.2.1.27). Catalysed by malonate-semialdehyde dehydrogenase (acetylating) / methylmalonate-semialdehyde dehydrogenase: RPIT_03285.
  3-Oxopropanoate => Acetyl-CoA. 3-Oxopropanoate + CoA + NADP+ <=> Acetyl-CoA + CO2 + NADPH + H+ (R00706, EC 1.2.1.18). Catalysed by malonate-semialdehyde dehydrogenase (acetylating) / methylmalonate-semialdehyde dehydrogenase: RPIT_03285.
  Glycerone phosphate => D-Glyceraldehyde 3-phosphate. D-Glyceraldehyde 3-phosphate <=> Glycerone phosphate (R01015, EC 5.3.1.1). Catalysed by triosephosphate isomerase (TIM): RPIT_04220.
  1D-chiro-Inositol <=> 1-Keto-D-chiro-inositol. 1D-chiro-Inositol + NAD+ <=> 1-Keto-D-chiro-inositol + NADH + H+ (R09951, EC 1.1.1.369). Catalysed by myo-inositol 2-dehydrogenase / D-chiro-inositol 1-dehydrogenase: RPIT_03310.
